AGORA2 Neisseria flavescens NRL30031 H210: Galactose metabolism
Organism: Neisseria flavescens NRL30031 H210
3 reactions and 5 genes.
Reactions are grouped by the subsystem they have in other AGORA2 strains.

- 2-Dehydro-3-deoxy-D-galactonate 6-phosphate <=> Glyceraldehyde 3-phosphate + Pyruvate in the cytoplasm. 2-dehydro-3-deoxy-6-phosphogalactonate aldolase (EC 4.1.2.21), encoded by folB or NEIFLAOT_RS02555. MetaNetX MNXR55208.
- D-Glucose 1-phosphate + H+ + UTP <=> Diphosphate + UDPglucose in the cytoplasm. UTP-Glucose-1-Phosphate Uridylyltransferase (EC 2.7.7.9), encoded by WP_004464259.1 or NEIFLAOT_RS02780. MetaNetX MNXR69105.
- 1,4-Lactone + H2O <=> 4-Hydroxyacid + H+ in the cytoplasm. 1,4-Lactone hydroxyacylhydrolase, encoded by pth.

Genes: folB, NEIFLAOT_RS02555, WP_004464259.1, NEIFLAOT_RS02780, pth